1986146.3 (emmamglass/ProbioticsAndWomensHealth): Vitamin B6 metabolism
Organism: Desulfobulbus oralis
10 reactions and 8 genes.
The model file names no subsystems; reactions are grouped by the subsystem or pathway that their identifiers have in BiGG, VMH, KEGG or MetaCyc, so a group may be only a fragment of its pathway.
The model names genes by KEGG entries, such as deo:CAY53_11030. These are probably homologs, not this organism's own genes.

reaction | equation | compartment | EC | gene rule | PMID
rxn03445_c: O-Phospho-4-hydroxy-L-threonine:2-oxoglutarate aminotransferase | 4-(Phosphonooxy)-threonine + 2-Oxoglutarate <-> 2-Oxo-3-hydroxy-4-phosphobutanoate + L-Glutamate | cytosol | 2.6.1.52 | deo:CAY53_11030 | -
rxn38275_c: PYRIDOXINE-4-DEHYDROGENASE-RXN | Pyridoxol + NADP <-> Pyridoxal + NADPH + H+ | cytosol | 1.1.1.65 | bur:Bcep18194_B2855 | -
rxn03446_c: O-Phospho-4-hydroxy-L-threonine phospho-lyase (adding water) | H2O + 4-(Phosphonooxy)-threonine -> 4-Hydroxy-L-threonine + Phosphate | cytosol | 4.2.3.1 | deo:CAY53_11895 | -
rxn31960_c: 1.4.3.5 (Plastidal) | H2O + O2 + Pyridoxamine phosphate -> NH3 + Pyridoxal phosphate + H2O2 | cytosol | 1.4.3.5 | deo:CAY53_03005 or metz:METMT2_0748 | -
rxn01252_c: Pyridoxine:oxygen oxidoreductase (deaminating) | O2 + Pyridoxol -> H2O2 + Pyridoxal | cytosol | 1.1.3.12, 1.4.3.5 | deo:CAY53_03005 or metz:METMT2_0748 | -
rxn01251_c: Pyridoxamine:oxygen oxidoreductase (deaminating) | PM + H2O + O2 -> NH3 + H2O2 + Pyridoxal | cytosol | 1.4.3.5 | deo:CAY53_03005 or metz:METMT2_0748 | -
rxn03951_c: NAD-dependent threonine 4-phosphate dehydrogenase | NAD + 4-(Phosphonooxy)-threonine <-> 2-Amino-3-oxo-4-phosphonooxybutyrate + NADH + H+ | cytosol | 1.1.1.262 | rhj:HZY79_12550 or deo:CAY53_06020 | -
rxn05116_c: rxn05116 | H+ + 2-Amino-3-oxo-4-phosphonooxybutyrate -> CO2 + 3-Amino-2-oxopropyl phosphate | cytosol | - | rhj:HZY79_12550 or deo:CAY53_06020 | -
rxn04070_c: pyridoxine 5'-phosphate synthase | 3-Amino-2-oxopropyl phosphate + 1-deoxy-D-xylulose5-phosphate -> Pyridoxine phosphate + 2 H2O + Phosphate + H+ | cytosol | 2.6.99.2 | deo:CAY53_02290 | -
rxn38693_c: 1.4.3.5 (Plastidal) | O2 + Pyridoxine phosphate -> Pyridoxal phosphate + H2O2 | cytosol | 1.4.3.5 | deo:CAY53_03005 or metz:METMT2_0748 | -

Genes: deo:CAY53_11030, deo:CAY53_02290, bur:Bcep18194_B2855, deo:CAY53_11895, deo:CAY53_03005, metz:METMT2_0748, rhj:HZY79_12550, deo:CAY53_06020